ARFGEF2: predicted functional interactions
Reactome functional interaction network. Organism: Homo sapiens.

ARFGEF2 has a predicted functional interaction (classifier score) with ARFGEF1 (0.97), EXOC7 (0.89), RAB11A (0.89), STX6 (0.89).